One subsystem of AGORA2 Streptococcus anginosus F0211, a genome-scale metabolic model of Streptococcus anginosus F0211, version 2.01: 9 reactions.

1. 2-octaprenyl-6-methoxyphenol hydroxylase (anaerobic), EC 1.14.13.-
   2-Octaprenyl-6-methoxyphenol + 2 ATP + 3 H2O + NAD+ => 2-Octaprenyl-6-methoxy-1,4-benzoquinol + 2 ADP + 3 H+ + NADH + 2 phosphate  (cytosol)

2. 2-Octaprenyl-6-methoxy-benzoquinol methylase, EC 2.1.1.201
   2-Octaprenyl-6-methoxy-1,4-benzoquinol + S-Adenosyl-L-methionine => 2-Octaprenyl-3-methyl-6-methoxy- 1,4-benzoquinol + S-Adenosyl-L-homocysteine + H+  (cytosol)

3. 2-Octaprenyl-3-methyl-6-methoxy-1,4-benzoquinol hydroxylase (anaerobic), EC 1.14.13.-
   2-Octaprenyl-3-methyl-6-methoxy- 1,4-benzoquinol + 2 ATP + 3 H2O + NAD+ => 2-Octaprenyl-3-methyl-5-hydroxy-6-methoxy-1,4-benzoquinol + 2 ADP + 3 H+ + NADH + 2 phosphate  (cytosol)

4. 3-Dimethylubiquinonol 3-methyltransferase, EC 2.1.1.64
   2-Octaprenyl-3-methyl-5-hydroxy-6-methoxy-1,4-benzoquinol + S-Adenosyl-L-methionine => S-Adenosyl-L-homocysteine + H+ + Ubiquinol-8  (cytosol)

5. S-adenosylmethione:2-demthylmenaquinone methyltransferase (menaquinone 7), reversed, EC 2.1.1.163
   S-Adenosyl-L-homocysteine + H+ + Menaquinone 7 => 2-Demethylmenaquinone 7 + S-Adenosyl-L-methionine  (cytosol)

6. 1,4-dihydroxy-2-naphthoate polyprenyltransferase, EC 2.5.1.74
   2-Demethylmenaquinone 7 + CO2 + NADH + Diphosphate => 1,4-Dihydroxy-2-naphthoate + all-trans-Heptaprenyl diphosphate + NAD+  (cytosol)

7. 1,4-dihydroxy-2-naphthoate octaprenyltransferase, EC 2.5.1.74
   1,4-Dihydroxy-2-naphthoate + H+ + all-trans-Octaprenyl diphosphate => 2-Demethylmenaquinol 8 + CO2 + Diphosphate  (cytosol)

8. S-adenosylmethione:2-demthylmenaquinole methyltransferase (menaquinone 8), EC 2.1.1.163
   2-Demethylmenaquinol 8 + S-Adenosyl-L-methionine => S-Adenosyl-L-homocysteine + H+ + Menaquinol 8  (cytosol)

9. 2-Octaprenylphenol hydroxylase (anaerobic)
   2-Octaprenylphenol + 2 ATP + 3 H2O + NAD+ => 2-Octaprenyl-6-hydroxyphenol + 2 ADP + 3 H+ + NADH + 2 phosphate  (cytosol)

Subsystem: Ubiquinone and other terpenoid-quinone biosynthesis